LPS core biosynthesis in Pyramidobacter porci

Class: Bacterial outer membrane biogenesis. Proteins placed by automatic annotation (unreviewed entries).

Member: lipid IVA 3-deoxy-D-manno-octulosonic acid transferase (EC 2.4.99.12). Genes: FYJ74_00960 (A0A6L5Y8K4)
  lipid IVA (E. coli) + CMP-3-deoxy-beta-D-manno-octulosonate = alpha-Kdo-(2->6)-lipid IVA (E. coli) + CMP + H(+) [RHEA:28066]
